One subsystem of EMBL GEMs Marinomonas polaris DSM 16579, a genome-scale metabolic model of Marinomonas polaris DSM 16579: 12 reactions and 15 genes.
The model file names no subsystems; reactions are grouped by the subsystem or pathway that their identifiers have in BiGG, VMH, KEGG or MetaCyc, so a group may be only a fragment of its pathway.

- NADP+ + D-Serine ⇌ 2-Aminomalonate semialdehyde + H+ + NADPH in the cytosol. D-serine dehydrogenase, encoded by WP_072840771.1.
- NADP+ + L-Serine ⇌ 2-Aminomalonate semialdehyde + H+ + NADPH in the cytosol. L-serine dehydrogenase (EC 1.1.1.276), encoded by WP_072839921.1 or WP_072840771.1.
- ATP + (R)-Glycerate → D-Glycerate 2-phosphate + ADP + H+ in the cytosol. Glycerate kinase (EC 2.7.1.31), encoded by WP_072839321.1.
- 3-Phospho-D-glycerate + NAD+ → 3-Phosphohydroxypyruvate + H+ + NADH in the cytosol. Phosphoglycerate dehydrogenase (EC 1.1.1.95), encoded by WP_007146137.1 or WP_072839466.1 or WP_072840700.1.
- 3-Phosphohydroxypyruvate + L-Glutamate → 2-Oxoglutarate + O-Phospho-L-serine in the cytosol. Phosphoserine transaminase (EC 2.6.1.52), encoded by WP_072839924.1.
- H2O + O-Phospho-L-serine → Phosphate + L-Serine in the cytosol. Phosphoserine phosphatase (L-serine) (EC 3.1.3.3), encoded by WP_072839669.1 or WP_072841568.1.
- L-Serine + 5,6,7,8-Tetrahydrofolate ⇌ Glycine + H2O + 5,10-Methylenetetrahydrofolate in the cytosol. Glycine hydroxymethyltransferase, reversible (EC 2.1.2.1), encoded by WP_072841663.1.
- Acetyl-CoA + Glycine ⇌ L-2-Amino-3-oxobutanoate + CoA in the cytosol. Glycine C-acetyltransferase (EC 2.3.1.37), encoded by WP_072840059.1.
- L-Serine → Ammonium + Pyruvate in the cytosol. L-serine deaminase (EC 4.3.1.19), encoded by WP_072840996.1.
- H2O + O-Phospho-L-serine → Phosphate + L-Serine in the periplasm. Phospho-L-serine phosphatase (periplasmic) (EC 3.1.3.3), encoded by WP_072840103.1.
- D-Serine → Ammonium + Pyruvate in the cytosol. D-serine deaminase (EC 4.3.1.18), encoded by WP_072840080.1.
- NAD+ + L-Threonine → L-2-Amino-3-oxobutanoate + H+ + NADH in the cytosol. L-threonine dehydrogenase (EC 1.1.1.103), encoded by WP_072840060.1.

Genes: WP_072840771.1, WP_072841663.1, WP_072840059.1, WP_072839321.1, WP_072839921.1, WP_007146137.1, WP_072839466.1, WP_072840700.1, WP_072839924.1, WP_072839669.1, WP_072841568.1, WP_072840103.1, WP_072840080.1, WP_072840996.1, WP_072840060.1

Subsystem: Glycine and Serine Metabolism